UDP-N-acetyl-alpha-D-glucosamine biosynthesis in Geodermatophilus sabuli

Class: Nucleotide-sugar biosynthesis. Proteins placed by automatic annotation (unreviewed entries).

Sub-pathway: UDP-N-acetyl-alpha-D-glucosamine from N-acetyl-alpha-D-glucosamine 1-phosphate
Step 1 of 1: UDP-N-acetylglucosamine diphosphorylase (EC 2.7.7.23); glucosamine-1-phosphate N-acetyltransferase (EC 2.3.1.157). Genes: glmU (SAMN06893097_105389, A0A285EDE3), glmU (GCU56_07730, A0A7K3VYP5)
  N-acetyl-alpha-D-glucosamine 1-phosphate + UTP + H(+) = UDP-N-acetyl-alpha-D-glucosamine + diphosphate [RHEA:13509]
  alpha-D-glucosamine 1-phosphate + acetyl-CoA = N-acetyl-alpha-D-glucosamine 1-phosphate + CoA + H(+) [RHEA:13725]
